(S)-3-hydroxy-3-methylglutaryl-CoA degradation in Ibidorhyncha struthersii

Class: Metabolic intermediate metabolism. Proteins placed by automatic annotation (unreviewed entries).

Sub-pathway: acetoacetate from (S)-3-hydroxy-3-methylglutaryl-CoA
Step 1 of 1: hydroxymethylglutaryl-CoA lyase (EC 4.1.3.4). Genes: Hmgcll1 (IBISTR_R13940, A0A7K7TYC8), Hmgcl (IBISTR_R01900, A0A7K7U310)
  (3S)-3-hydroxy-3-methylglutaryl-CoA = acetoacetate + acetyl-CoA [RHEA:24404]
